Organism: Pyrus bretschneideri
Source: PlantRegMap
Method: promoter scan with the factor's binding motif, no further support

Genes with the motif in their promoter (67):
Pbr000049.1, Pbr001293.1, Pbr001649.1, Pbr002795.1, Pbr003141.1, Pbr003337.1, Pbr004426.1, Pbr004667.1, Pbr005177.1, Pbr005562.1, Pbr005767.1, Pbr006145.1, Pbr007792.1, Pbr010873.1, Pbr011372.1, Pbr011840.1, Pbr012190.1, Pbr012988.1, Pbr013403.1, Pbr013766.1, Pbr014437.1, Pbr015490.1, Pbr016964.1, Pbr017180.1, Pbr017937.1,
Pbr018925.1, Pbr019250.1, Pbr020157.1, Pbr020910.1, Pbr021347.1, Pbr022926.1, Pbr023416.1, Pbr023764.1, Pbr024649.1, Pbr025766.1, Pbr026200.1, Pbr026248.1, Pbr026594.1, Pbr026965.1, Pbr027194.1, Pbr028331.1, Pbr028358.1, Pbr029024.1, Pbr029165.1, Pbr031045.1, Pbr031900.1, Pbr032831.1, Pbr033807.1, Pbr033888.1, Pbr034424.1,
Pbr035992.1, Pbr036052.1, Pbr036391.1, Pbr036392.1, Pbr037530.1, Pbr038268.1, Pbr038702.1, Pbr039977.1, Pbr040202.1, Pbr040348.1, Pbr040640.1, Pbr040958.1, Pbr041418.1, Pbr042043.1, Pbr042130.1, Pbr042651.1, Pbr042781.1

Regulon: Pbr042296.1 targets
